Organism: Homo sapiens
Evidence: text mining, prediction, high-throughput screens or automatic expansion of pathway diagrams; not curated as such by hand

Text-mined or predicted regulation:
- HIF1A (Hypoxia-inducible factor 1-alpha) regulates transcription of [this gene product] [PAZAR, DoRothEA confidence D; PMID 21447827]
- TP53 (Cellular tumor antigen p53) induces transcription of [this gene product] [ExTRI; PMID 24404152]
- Transcription factors without a cited paper, each regulates transcription of [this gene product]: EGR1 [PAZAR, DoRothEA confidence D]; MBD2 [ReMap, DoRothEA confidence D]

Target: LRRC4
Identifier: Q9HBW1
Protein name: Leucine-rich repeat-containing protein 4